# LOC101493667 targets

Organism: Cicer arietinum
Source: PlantRegMap
Method: promoter scan with the factor's binding motif, no further support

Genes with the motif in their promoter (1201):
LOC101488296, LOC101488312, LOC101488315, LOC101488343, LOC101488356, LOC101488373, LOC101488447, LOC101488532, LOC101488580, LOC101488605, LOC101488617, LOC101488636, LOC101488705, LOC101488713, LOC101488741, LOC101488784, LOC101488793, LOC101488803, LOC101488813, LOC101488853, LOC101488863, LOC101488919, LOC101488930, LOC101488938, LOC101488945,
LOC101488961, LOC101488987, LOC101488997, LOC101489007, LOC101489017, LOC101489029, LOC101489092, LOC101489225, LOC101489260, LOC101489261, LOC101489284, LOC101489309, LOC101489319, LOC101489332, LOC101489358, LOC101489430, LOC101489654, LOC101489669, LOC101489723, LOC101489792, LOC101489870, LOC101489872, LOC101489902, LOC101489914, LOC101489939,
LOC101489965, LOC101489967, LOC101489974, LOC101490039, LOC101490054, LOC101490077, LOC101490078, LOC101490106, LOC101490117, LOC101490150, LOC101490244, LOC101490258, LOC101490270, LOC101490278, LOC101490311, LOC101490361, LOC101490414, LOC101490420, LOC101490427, LOC101490431, LOC101490466, LOC101490469, LOC101490543, LOC101490610, LOC101490624,
LOC101490641, LOC101490684, LOC101490714, LOC101490725, LOC101490746, LOC101490748, LOC101490793, LOC101490803, LOC101490809, LOC101490810, LOC101490831, LOC101490881, LOC101490892, LOC101490897, LOC101490910, LOC101490929, LOC101490978, LOC101490987, LOC101490990, LOC101491007, LOC101491096, LOC101491105, LOC101491122, LOC101491133, LOC101491208,
LOC101491243, LOC101491300, LOC101491304, LOC101491324, LOC101491335, LOC101491392, LOC101491396, LOC101491422, LOC101491441, LOC101491485, LOC101491486, LOC101491492, LOC101491518, LOC101491531, LOC101491533, LOC101491559, LOC101491568, LOC101491599, LOC101491637, LOC101491651, LOC101491677, LOC101491706, LOC101491753, LOC101491807, LOC101491816,
LOC101491870, LOC101491893, LOC101491912, LOC101491923, LOC101491934, LOC101491965, LOC101491972, LOC101491975, LOC101491987, LOC101491995, LOC101492048, LOC101492052, LOC101492079, LOC101492083, LOC101492168, LOC101492188, LOC101492199, LOC101492207, LOC101492212, LOC101492218, LOC101492226, LOC101492264, LOC101492265, LOC101492273, LOC101492360,
LOC101492387, LOC101492389, LOC101492406, LOC101492477, LOC101492493, LOC101492527, LOC101492545, LOC101492556, LOC101492604, LOC101492617, LOC101492628, LOC101492660, LOC101492669, LOC101492678, LOC101492687, LOC101492698, LOC101492725, LOC101492734, LOC101492745, LOC101492761, LOC101492768, LOC101492788, LOC101492804, LOC101492807, LOC101492877,
LOC101492880, LOC101492910, LOC101492962, LOC101493008, LOC101493015, LOC101493039, LOC101493040, LOC101493052, LOC101493054, LOC101493087, LOC101493124, LOC101493162, LOC101493166, LOC101493229, LOC101493239, LOC101493321, LOC101493337, LOC101493356, LOC101493359, LOC101493386, LOC101493394, LOC101493398, LOC101493420, LOC101493458, LOC101493506,
LOC101493519, LOC101493524, LOC101493533, LOC101493534, LOC101493552, LOC101493594, LOC101493603, LOC101493609, LOC101493618, LOC101493633, LOC101493655, LOC101493697, LOC101493707, LOC101493711, LOC101493718, LOC101493735, LOC101493741, LOC101493787, LOC101493800, LOC101493843, LOC101493851, LOC101493875, LOC101493941, LOC101493947, LOC101493973,
LOC101494040, LOC101494045, LOC101494069, LOC101494073, LOC101494101, LOC101494111, LOC101494131, LOC101494144, LOC101494159, LOC101494210, LOC101494219, LOC101494260, LOC101494267, LOC101494282, LOC101494283, LOC101494300, LOC101494334, LOC101494365, LOC101494387, LOC101494396, LOC101494399, LOC101494417, LOC101494498, LOC101494505, LOC101494529,
LOC101494547, LOC101494561, LOC101494564, LOC101494567, LOC101494573, LOC101494639, LOC101494667, LOC101494741, LOC101494749, LOC101494756, LOC101494840, LOC101494857, LOC101494863, LOC101494870, LOC101494873, LOC101494895, LOC101494914, LOC101494929, LOC101494968, LOC101495004, LOC101495018, LOC101495071, LOC101495083, LOC101495248, LOC101495271,
LOC101495307, LOC101495311, LOC101495330, LOC101495350, LOC101495373, LOC101495396, LOC101495428, LOC101495434, LOC101495457, LOC101495473, LOC101495487, LOC101495503, LOC101495529, LOC101495535, LOC101495551, LOC101495557, LOC101495645, LOC101495663, LOC101495690, LOC101495721, LOC101495724, LOC101495760, LOC101495772, LOC101495788, LOC101495809,
LOC101495827, LOC101495831, LOC101495864, LOC101495866, LOC101495881, LOC101495918, LOC101495974, LOC101495988, LOC101496105, LOC101496132, LOC101496143, LOC101496145, LOC101496148, LOC101496156, LOC101496161, LOC101496181, LOC101496184, LOC101496214, LOC101496218, LOC101496235, LOC101496247, LOC101496262, LOC101496274, LOC101496287, LOC101496290,
LOC101496448, LOC101496476, LOC101496533, LOC101496539, LOC101496551, LOC101496606, LOC101496628, LOC101496652, LOC101496664, LOC101496676, LOC101496685, LOC101496712, LOC101496720, LOC101496766, LOC101496798, LOC101496823, LOC101496827, LOC101496845, LOC101496881, LOC101496922, LOC101496985, LOC101496995, LOC101497001, LOC101497034, LOC101497087,
LOC101497139, LOC101497178, LOC101497185, LOC101497186, LOC101497243, LOC101497265, LOC101497303, LOC101497309, LOC101497361, LOC101497377, LOC101497379, LOC101497399, LOC101497409, LOC101497420, LOC101497503, LOC101497526, LOC101497540, LOC101497561, LOC101497581, LOC101497587, LOC101497637, LOC101497644, LOC101497658, LOC101497747, LOC101497787,
LOC101497804, LOC101497914, LOC101497960, LOC101497996, LOC101498015, LOC101498016, LOC101498021, LOC101498059, LOC101498065, LOC101498078, LOC101498084, LOC101498091, LOC101498103, LOC101498113, LOC101498128, LOC101498132, LOC101498137, LOC101498139, LOC101498193, LOC101498232, LOC101498272, LOC101498322, LOC101498329, LOC101498370, LOC101498377,
LOC101498401, LOC101498479, LOC101498514, LOC101498565, LOC101498581, LOC101498695, LOC101498791, LOC101498801, LOC101498934, LOC101498987, LOC101499023, LOC101499030, LOC101499063, LOC101499095, LOC101499105, LOC101499111, LOC101499114, LOC101499202, LOC101499204, LOC101499260, LOC101499267, LOC101499275, LOC101499315, LOC101499321, LOC101499328,
LOC101499337, LOC101499489, LOC101499512, LOC101499514, LOC101499515, LOC101499517, LOC101499592, LOC101499615, LOC101499687, LOC101499697, LOC101499714, LOC101499742, LOC101499765, LOC101499767, LOC101499780, LOC101499797, LOC101499801, LOC101499838, LOC101499865, LOC101499887, LOC101499925, LOC101499951, LOC101499983, LOC101500049, LOC101500055,
LOC101500077, LOC101500120, LOC101500125, LOC101500147, LOC101500184, LOC101500195, LOC101500244, LOC101500252, LOC101500298, LOC101500316, LOC101500361, LOC101500365, LOC101500386, LOC101500397, LOC101500498, LOC101500536, LOC101500543, LOC101500547, LOC101500565, LOC101500569, LOC101500577, LOC101500579, LOC101500615, LOC101500678, LOC101500693,
LOC101500737, LOC101500785, LOC101500789, LOC101500824, LOC101500827, LOC101500879, LOC101500883, LOC101500935, LOC101500968, LOC101500988, LOC101500989, LOC101501082, LOC101501087, LOC101501102, LOC101501181, LOC101501193, LOC101501222, LOC101501240, LOC101501241, LOC101501251, LOC101501296, LOC101501298, LOC101501302, LOC101501373, LOC101501421,
LOC101501432, LOC101501483, LOC101501504, LOC101501514, LOC101501515, LOC101501560, LOC101501581, LOC101501597, LOC101501657, LOC101501682, LOC101501684, LOC101501686, LOC101501733, LOC101501747, LOC101501751, LOC101501799, LOC101501890, LOC101501925, LOC101501928, LOC101501929, LOC101501943, LOC101501979, LOC101501984, LOC101501991, LOC101502000,
LOC101502058, LOC101502086, LOC101502126, LOC101502137, LOC101502192, LOC101502195, LOC101502214, LOC101502261, LOC101502263, LOC101502279, LOC101502380, LOC101502401, LOC101502511, LOC101502525, LOC101502542, LOC101502547, LOC101502607, LOC101502620, LOC101502632, LOC101502693, LOC101502712, LOC101502723, LOC101502773, LOC101502816, LOC101502831,
LOC101502933, LOC101502957, LOC101502967, LOC101502995, LOC101503021, LOC101503026, LOC101503051, LOC101503053, LOC101503056, LOC101503071, LOC101503096, LOC101503105, LOC101503122, LOC101503135, LOC101503153, LOC101503174, LOC101503191, LOC101503222, LOC101503254, LOC101503260, LOC101503264, LOC101503276, LOC101503280, LOC101503282, LOC101503306,
LOC101503316, LOC101503337, LOC101503340, LOC101503350, LOC101503380, LOC101503401, LOC101503410, LOC101503423, LOC101503431, LOC101503474, LOC101503478, LOC101503483, LOC101503489, LOC101503548, LOC101503569, LOC101503574, LOC101503607, LOC101503608, LOC101503619, LOC101503626, LOC101503654, LOC101503673, LOC101503684, LOC101503697, LOC101503710,
LOC101503739, LOC101503780, LOC101503818, LOC101503830, LOC101503837, LOC101503848, LOC101503862, LOC101503872, LOC101503875, LOC101503927, LOC101503940, LOC101503943, LOC101504010, LOC101504011, LOC101504029, LOC101504057, LOC101504128, LOC101504135, LOC101504199, LOC101504311, LOC101504350, LOC101504352, LOC101504383, LOC101504499, LOC101504516,
LOC101504531, LOC101504647, LOC101504729, LOC101504733, LOC101504759, LOC101504801, LOC101504821, LOC101504832, LOC101504847, LOC101504849, LOC101504864, LOC101504873, LOC101504886, LOC101504903, LOC101504910, LOC101504924, LOC101504987, LOC101505084, LOC101505092, LOC101505096, LOC101505148, LOC101505149, LOC101505169, LOC101505174, LOC101505180,
LOC101505217, LOC101505221, LOC101505251, LOC101505259, LOC101505291, LOC101505311, LOC101505313, LOC101505323, LOC101505345, LOC101505379, LOC101505442, LOC101505491, LOC101505507, LOC101505521, LOC101505534, LOC101505536, LOC101505571, LOC101505583, LOC101505612, LOC101505615, LOC101505621, LOC101505629, LOC101505659, LOC101505683, LOC101505698,
LOC101505715, LOC101505744, LOC101505770, LOC101505774, LOC101505841, LOC101505879, LOC101505889, LOC101505890, LOC101505901, LOC101505906, LOC101505942, LOC101505974, LOC101505982, LOC101506009, LOC101506069, LOC101506085, LOC101506149, LOC101506177, LOC101506179, LOC101506222, LOC101506249, LOC101506255, LOC101506260, LOC101506284, LOC101506384,
LOC101506393, LOC101506429, LOC101506432, LOC101506473, LOC101506508, LOC101506509, LOC101506512, LOC101506520, LOC101506525, LOC101506544, LOC101506554, LOC101506639, LOC101506689, LOC101506765, LOC101506812, LOC101506816, LOC101506825, LOC101506844, LOC101506847, LOC101506856, LOC101506901, LOC101506909, LOC101506927, LOC101506942, LOC101506995,
LOC101507133, LOC101507153, LOC101507163, LOC101507177, LOC101507228, LOC101507230, LOC101507247, LOC101507248, LOC101507263, LOC101507269, LOC101507287, LOC101507300, LOC101507308, LOC101507330, LOC101507376, LOC101507380, LOC101507440, LOC101507447, LOC101507469, LOC101507473, LOC101507516, LOC101507569, LOC101507580, LOC101507583, LOC101507589,
LOC101507650, LOC101507654, LOC101507656, LOC101507696, LOC101507733, LOC101507754, LOC101507797, LOC101507847, LOC101507863, LOC101507882, LOC101507883, LOC101507890, LOC101507896, LOC101507959, LOC101507962, LOC101507990, LOC101508016, LOC101508034, LOC101508050, LOC101508121, LOC101508122, LOC101508124, LOC101508129, LOC101508130, LOC101508131,
LOC101508140, LOC101508201, LOC101508225, LOC101508255, LOC101508260, LOC101508281, LOC101508307, LOC101508428, LOC101508439, LOC101508447, LOC101508450, LOC101508524, LOC101508527, LOC101508533, LOC101508590, LOC101508629, LOC101508635, LOC101508667, LOC101508671, LOC101508690, LOC101508702, LOC101508838, LOC101508913, LOC101508917, LOC101508929,
LOC101508977, LOC101508978, LOC101508993, LOC101509006, LOC101509081, LOC101509105, LOC101509115, LOC101509116, LOC101509122, LOC101509135, LOC101509159, LOC101509185, LOC101509208, LOC101509243, LOC101509249, LOC101509265, LOC101509273, LOC101509279, LOC101509291, LOC101509341, LOC101509342, LOC101509389, LOC101509437, LOC101509456, LOC101509459,
LOC101509519, LOC101509522, LOC101509565, LOC101509602, LOC101509615, LOC101509619, LOC101509652, LOC101509654, LOC101509661, LOC101509665, LOC101509731, LOC101509737, LOC101509746, LOC101509759, LOC101509769, LOC101509779, LOC101509790, LOC101509823, LOC101509829, LOC101509833, LOC101509846, LOC101509870, LOC101509873, LOC101509959, LOC101509963,
LOC101509971, LOC101509990, LOC101510073, LOC101510074, LOC101510083, LOC101510085, LOC101510136, LOC101510145, LOC101510150, LOC101510156, LOC101510222, LOC101510237, LOC101510247, LOC101510294, LOC101510307, LOC101510331, LOC101510351, LOC101510359, LOC101510361, LOC101510372, LOC101510416, LOC101510444, LOC101510449, LOC101510468, LOC101510516,
LOC101510523, LOC101510531, LOC101510535, LOC101510600, LOC101510605, LOC101510631, LOC101510632, LOC101510684, LOC101510699, LOC101510722, LOC101510737, LOC101510826, LOC101510835, LOC101510836, LOC101510873, LOC101510994, LOC101511007, LOC101511025, LOC101511047, LOC101511090, LOC101511175, LOC101511180, LOC101511186, LOC101511205, LOC101511245,
LOC101511284, LOC101511294, LOC101511299, LOC101511306, LOC101511336, LOC101511338, LOC101511350, LOC101511381, LOC101511405, LOC101511432, LOC101511437, LOC101511450, LOC101511465, LOC101511498, LOC101511499, LOC101511538, LOC101511554, LOC101511575, LOC101511592, LOC101511609, LOC101511621, LOC101511625, LOC101511702, LOC101511753, LOC101511758,
LOC101511816, LOC101511817, LOC101511829, LOC101511841, LOC101511851, LOC101511865, LOC101511869, LOC101511891, LOC101511893, LOC101511907, LOC101511957, LOC101511966, LOC101511999, LOC101512007, LOC101512029, LOC101512073, LOC101512077, LOC101512085, LOC101512091, LOC101512198, LOC101512229, LOC101512249, LOC101512260, LOC101512277, LOC101512286,
LOC101512329, LOC101512346, LOC101512382, LOC101512444, LOC101512446, LOC101512454, LOC101512484, LOC101512500, LOC101512517, LOC101512532, LOC101512602, LOC101512635, LOC101512638, LOC101512654, LOC101512668, LOC101512771, LOC101512787, LOC101512794, LOC101512844, LOC101512914, LOC101512941, LOC101512960, LOC101512987, LOC101512990, LOC101513038,
LOC101513050, LOC101513061, LOC101513063, LOC101513064, LOC101513116, LOC101513163, LOC101513164, LOC101513191, LOC101513198, LOC101513361, LOC101513401, LOC101513404, LOC101513416, LOC101513436, LOC101513475, LOC101513488, LOC101513574, LOC101513578, LOC101513599, LOC101513620, LOC101513628, LOC101513633, LOC101513684, LOC101513697, LOC101513699,
LOC101513703, LOC101513712, LOC101513715, LOC101513723, LOC101513728, LOC101513795, LOC101513821, LOC101513822, LOC101513863, LOC101513922, LOC101513944, LOC101513986, LOC101514064, LOC101514072, LOC101514076, LOC101514100, LOC101514107, LOC101514170, LOC101514195, LOC101514207, LOC101514250, LOC101514288, LOC101514320, LOC101514346, LOC101514355,
LOC101514532, LOC101514595, LOC101514620, LOC101514622, LOC101514637, LOC101514644, LOC101514669, LOC101514704, LOC101514706, LOC101514722, LOC101514768, LOC101514810, LOC101514836, LOC101514845, LOC101514894, LOC101514998, LOC101515002, LOC101515030, LOC101515042, LOC101515054, LOC101515075, LOC101515084, LOC101515087, LOC101515088, LOC101515105,
LOC101515163, LOC101515165, LOC101515208, LOC101515217, LOC101515246, LOC101515254, LOC101515306, LOC101515315, LOC101515328, LOC101515368, LOC101515432, LOC101515441, LOC101515466, LOC101515505, LOC101515508, LOC101515533, LOC101515549, LOC101515648, LOC101515667, LOC101515673, LOC101515717, LOC101515726, LOC101515767, LOC101515774, LOC105851069,
LOC105851071, LOC105851079, LOC105851088, LOC105851092, LOC105851095, LOC105851106, LOC105851110, LOC105851121, LOC105851147, LOC105851169, LOC105851217, LOC105851223, LOC105851233, LOC105851238, LOC105851248, LOC105851272, LOC105851274, LOC105851275, LOC105851285, LOC105851298, LOC105851324, LOC105851360, LOC105851369, LOC105851401, LOC105851407,
LOC105851421, LOC105851422, LOC105851440, LOC105851443, LOC105851515, LOC105851536, LOC105851550, LOC105851562, LOC105851567, LOC105851570, LOC105851599, LOC105851600, LOC105851615, LOC105851689, LOC105851710, LOC105851740, LOC105851755, LOC105851766, LOC105851811, LOC105851826, LOC105851869, LOC105851874, LOC105851891, LOC105851896, LOC105851956,
LOC105851962, LOC105851992, LOC105851999, LOC105852004, LOC105852018, LOC105852022, LOC105852028, LOC105852034, LOC105852066, LOC105852087, LOC105852095, LOC105852103, LOC105852127, LOC105852140, LOC105852160, LOC105852180, LOC105852218, LOC105852237, LOC105852242, LOC105852262, LOC105852287, LOC105852295, LOC105852302, LOC105852309, LOC105852334,
LOC105852351, LOC105852353, LOC105852357, LOC105852370, LOC105852409, LOC105852411, LOC105852429, LOC105852434, LOC105852437, LOC105852488, LOC105852495, LOC105852500, LOC105852512, LOC105852516, LOC105852517, LOC105852540, LOC105852542, LOC105852588, LOC105852591, LOC105852599, LOC105852615, LOC105852621, LOC105852631, LOC105852639, LOC105852667,
LOC105852724, LOC105852739, LOC105852750, LOC105852788, LOC105852805, LOC105852842, LOC105852853, LOC105852864, LOC105852886, LOC105852900, LOC105852904, LOC105852951, LOC105853025, LOC105853029, LOC105853066, LOC105853093, LOC105853095, LOC105853096, LOC105853107, LOC105853117, TRNAC-GCA, TRNAG-CCC, TRNAG-GCC, TRNAL-AAG, UGT73P7,
UGT79B24

Product: uncharacterized LOC101493667
